Serine biosynthesis in Phytohabitans flavus NBRC 107702

Genome GCF_011764545.1 (Actinomycetota); 4 of 4 orthologous groups present.

- SerA, Phosphoglycerate dehydrogenase (COG0111; EC 1.1.1.95): Pflav_RS16945 (WP_173037033.1, 321 aa), Pflav_RS20505 (WP_232071680.1, 404 aa), Pflav_RS40035 (WP_173041737.1, 308 aa), Pflav_RS40115 (WP_173041750.1, 532 aa)
- SerC, Phosphoserine aminotransferase (COG1932; EC 2.6.1.52): Pflav_RS35675 (WP_173041097.1, 375 aa)
- SerB, Phosphoserine phosphatase (COG0560; EC 3.1.3.3): Pflav_RS17685 (WP_197938608.1, 754 aa), Pflav_RS30990 (WP_232072121.1, 299 aa), Pflav_RS35395 (WP_173041056.1, 269 aa)
- GlyA, Glycine/serine hydroxymethyltransferase (COG0112; EC 2.1.2.1): Pflav_RS40055 (WP_173041740.1, 421 aa)
